Organism: Mus musculus (translated from human by orthology)

Regulation collected from pathway and interaction resources:
- Ar (Androgen receptor) induces transcription of [this gene product] [DoRothEA-A, HTRIdb, RegNetwork, TRED, TRRUST, DoRothEA confidence A; PMID 10894149, 20610535]
- Epas1 (Endothelial PAS domain-containing protein 1) regulates transcription of [this gene product] [PAZAR; PMID 20061373]
- Esrra (Steroid hormone receptor ERR1) induces transcription of [this gene product] [TRRUST, DoRothEA confidence D; PMID 10894149]
- Foxp3 (Forkhead box protein P3) regulates transcription of [this gene product] [HTRIdb; PMID 20554955]
- Nr3c1 (Glucocorticoid receptor) induces transcription of [this gene product] [TRRUST, DoRothEA confidence D; PMID 10894149]
- Nr5a1 (Steroidogenic factor 1) induces transcription of [this gene product] [TRRUST, DoRothEA confidence D; PMID 10894149]
- Transcription factors without a cited paper, each regulates transcription of [this gene product]: Rara [ReMap, RegNetwork, TRED, DoRothEA confidence B]
- Binding partners, no direction known: Ar [CancerCellMap, HPRD, NetPath; PMID 10894149, 10428808]; Rora [HPRD, InnateDB; PMID 15604093]

Target: Pnrc1
Identifier: Q3TWH3